Purine and Pyrimidine Biosynthesis in Gaetbulibacter saemankumensis DSM 17032
Subsystem of EMBL GEMs Gaetbulibacter saemankumensis DSM 17032, a genome-scale metabolic model of Gaetbulibacter saemankumensis DSM 17032. It holds 22 reactions and 21 genes.
The model file names no subsystems; reactions are grouped by the subsystem or pathway that their identifiers have in BiGG, VMH, KEGG or MetaCyc, so a group may be only a fragment of its pathway.

1. Aspartate carbamoyltransferase (ASPCT), EC 2.1.3.2
   L-Aspartate + Carbamoyl phosphate -> N-Carbamoyl-L-aspartate + H+ + Phosphate  (cytosol)
   Genes: WP_027137462.1

2. Dihydroorotase (DHORTS), EC 3.5.2.3
   (S)-Dihydroorotate + H2O <-> N-Carbamoyl-L-aspartate + H+  (cytosol)
   Genes: WP_027137286.1 or WP_027138341.1 or WP_051238672.1

3. CTP synthase (glutamine) (CTPS2), EC 6.3.4.2
   ATP + L-Glutamine + H2O + UTP -> ADP + CTP + L-Glutamate + 2 H+ + Phosphate  (cytosol)
   Genes: WP_027136780.1

4. Dihydoorotic acid dehydrogenase (quinone8) (DHORD2)
   (S)-Dihydroorotate + Ubiquinone-8 -> Orotate + Ubiquinol-8  (cytosol)
   Genes: WP_027136867.1

5. Orotate phosphoribosyltransferase (ORPT), EC 2.4.2.10
   Orotidine 5'-phosphate + Diphosphate <-> Orotate + 5-Phospho-alpha-D-ribose 1-diphosphate  (cytosol)
   Genes: WP_027138533.1

6. Glutamine phosphoribosyldiphosphate amidotransferase (GLUPRT), EC 2.4.2.14
   L-Glutamine + H2O + 5-Phospho-alpha-D-ribose 1-diphosphate -> L-Glutamate + Diphosphate + 5-Phospho-beta-D-ribosylamine  (cytosol)
   Genes: WP_027137968.1

7. Phosphoribosylglycinamide synthase (PRAGSr), EC 6.3.4.13
   ATP + Glycine + 5-Phospho-beta-D-ribosylamine <-> ADP + N1-(5-Phospho-D-ribosyl)glycinamide + H+ + Phosphate  (cytosol)
   Genes: WP_027138131.1

8. Phosphoribosylglycinamide formyltransferase (GARFT), EC 2.1.2.2
   10-Formyltetrahydrofolate + N1-(5-Phospho-D-ribosyl)glycinamide <-> N2-Formyl-N1-(5-phospho-D-ribosyl)glycinamide + H+ + 5,6,7,8-Tetrahydrofolate  (cytosol)
   Genes: WP_027137965.1

9. Phosphoribosylformylglycinamidine synthase (PRFGS), EC 6.3.5.3
   ATP + N2-Formyl-N1-(5-phospho-D-ribosyl)glycinamide + L-Glutamine + H2O -> ADP + 2-(Formamido)-N1-(5-phospho-D-ribosyl)acetamidine + L-Glutamate + H+ + Phosphate  (cytosol)
   Genes: WP_027138723.1

10. Phosphoribosylaminoimidazolecarboxamide formyltransferase (AICART), EC 2.1.2.3
   10-Formyltetrahydrofolate + 5-Amino-1-(5-Phospho-D-ribosyl)imidazole-4-carboxamide <-> 5-Formamido-1-(5-phospho-D-ribosyl)imidazole-4-carboxamide + 5,6,7,8-Tetrahydrofolate  (cytosol)
   Genes: WP_027138585.1

11. IMP cyclohydrolase (IMPC), EC 3.5.4.10
   H2O + IMP <-> 5-Formamido-1-(5-phospho-D-ribosyl)imidazole-4-carboxamide  (cytosol)
   Genes: WP_027138585.1

12. Dihydroorotic acid (menaquinone-8) (DHORD5)
   (S)-Dihydroorotate + Menaquinone 8 -> Menaquinol 8 + Orotate  (cytosol)
   Genes: WP_027136867.1

13. Dihydoorotic acid dehydrogenase  irreversible (DHORDi), EC 1.3.99.11
   (S)-Dihydroorotate + O2 -> Hydrogen peroxide + Orotate  (cytosol)
   Genes: WP_027136867.1

14. Orotidine-5'-phosphate decarboxylase (OMPDC), EC 4.1.1.23
   H+ + Orotidine 5'-phosphate -> CO2 + UMP  (cytosol)
   Genes: WP_027138834.1

15. Phosphoribosylaminoimidazolesuccinocarboxamide synthase (PRASCSi), EC 6.3.2.6
   5-amino-1-(5-phospho-D-ribosyl)imidazole-4-carboxylate + L-Aspartate + ATP -> (S)-2-[5-Amino-1-(5-phospho-D-ribosyl)imidazole-4-carboxamido]succinate + ADP + H+ + Phosphate  (cytosol)
   Genes: WP_027137565.1

16. Adenylosuccinate lyase (ADSL2r), EC 4.3.2.2
   (S)-2-[5-Amino-1-(5-phospho-D-ribosyl)imidazole-4-carboxamido]succinate <-> 5-Amino-1-(5-Phospho-D-ribosyl)imidazole-4-carboxamide + Fumarate  (cytosol)
   Genes: WP_027138767.1

17. Adenylsuccinate lyase (ADSL1r), EC 4.3.2.2
   N6-(1,2-Dicarboxyethyl)-AMP <-> AMP + Fumarate  (cytosol)
   Genes: WP_027138767.1

18. Adenylosuccinate synthase (ADSS), EC 6.3.4.4
   L-Aspartate + GTP + IMP -> N6-(1,2-Dicarboxyethyl)-AMP + GDP + 2 H+ + Phosphate  (cytosol)
   Genes: WP_027136844.1

19. Guanylate kinase  GMPdATP (GK2), EC 2.7.4.8
   DATP + GMP <-> DADP + GDP  (cytosol)
   Genes: WP_027137930.1

20. GMP reductase (GMPR), EC 1.7.1.7
   GMP + 2 H+ + NADPH -> IMP + NADP+ + Ammonium  (cytosol)
   Genes: WP_027136558.1

21. IMP dehydrogenase (IMPD), EC 1.1.1.205
   H2O + IMP + NAD+ -> H+ + NADH + Xanthosine 5'-phosphate  (cytosol)
   Genes: WP_027136860.1 or WP_027138248.1

22. GMP synthase (GMPS2), EC 6.3.5.2
   ATP + L-Glutamine + H2O + Xanthosine 5'-phosphate -> AMP + L-Glutamate + GMP + 2 H+ + Diphosphate  (cytosol)
   Genes: WP_027136783.1

Genes: WP_027138767.1, WP_027136844.1, WP_027138585.1, WP_027137462.1, WP_027136780.1, WP_027136867.1, WP_027137286.1, WP_027138341.1, WP_051238672.1, WP_027137965.1, WP_027137930.1, WP_027137968.1, WP_027136558.1, WP_027136783.1, WP_027136860.1, WP_027138248.1, WP_027138834.1, WP_027138533.1, WP_027138131.1, WP_027137565.1, WP_027138723.1